CRISPR-Cas system in Ruminococcus gnavus ATCC 29149

Genome GCF_009831375.1 (Clostridia); 7 of 46 orthologous groups present.

- Cas3, CRISPR-Cas type I system-associated endonuclease/helicase Cas3 (COG1203): RGna_RS16645 (WP_004612298.1, 721 aa)
- Cas2, CRISPR/Cas system-associated endoribonuclease Cas2 (COG1343): RGna_RS16685 (WP_004612290.1, 96 aa)
- Cas4, CRISPR/Cas system-associated exonuclease Cas4, RecB family (COG1468): RGna_RS16675 (WP_004612292.1, 220 aa)
- Cas1, CRISPR-Cas system-associated integrase Cas1 (COG1518): RGna_RS16680 (WP_004844676.1, 343 aa)
- Csa3, CRISPR-associated protein Csa3, CARF domain (COG3415): RGna_RS01935 (WP_004614566.1, 169 aa), RGna_RS09010 (WP_009245180.1, 134 aa), RGna_RS09265 (WP_039959586.1, 385 aa)
- Cas7, CRISPR-Cas system type I effector complex subunit Cas7,  RAMP superfamily (COG3649): RGna_RS16670 (WP_004612293.1, 303 aa)
- Cas8c, CRISPR-Cas system type I-C effector complex large subunit Cas8c (COG5941): RGna_RS16665 (WP_004612294.1, 584 aa)
Not found in this genome: Csm5 (COG1332), Cmr4 (COG1336), Csm3 (COG1337), Cas10 (COG1353), Cmr1 (COG1367), Csm2 (COG1421), Csx1 (COG1517), Csm4 (COG1567), Cas6 (COG1583), Cmr6 (COG1604), Cas5 (COG1688), Cmr3 (COG1769), Cas7 (COG1857), Cas3 (COG2254), Cmr5 (COG3337), Cas9 (COG3513), Csm6 (COG4006), Cas4 (COG4343), Cas6a (COG5551), Cas10d (COG5930), Cas12a (COG5931), Cas3f (COG5932), Cas5f (COG5933), Cas6e (COG5934), Cas6f (COG5935), Cas7f (COG5936), Cas8a4 (COG5937), Cas8b1 (COG5938), Cas8b2 (COG5939), Cas8b3 (COG5940), Cas8e (COG5942), Cas8f (COG5943), Cas8g1 (COG5944), Csb1gr7 (COG5945), Csb5gr5 (COG5946), Csc1gr5 (COG5947), Csc2gr7 (COG5948), Cse2gr11 (COG5949), Csx10gr5 (COG5950)
